A KEGG organism pathway
Organism: Cryptomeria japonica (Japanese cedar) (Eukaryotes > Plants > other Seed plants > Cypress family)
Projected from a reference pathway through KEGG orthologs, so not all of it need apply to this organism.

Reaction sequence 1:
(1) Propanoyl-CoA <=> Propenoyl-CoA. Propanoyl-CoA + Oxygen <=> Propenoyl-CoA + Hydrogen peroxide (R12356, EC 1.3.3.6). Catalysed by acyl-CoA oxidase: 131040223, 131075658.
(2) Propenoyl-CoA <=> 3-Hydroxypropionyl-CoA. 3-Hydroxypropionyl-CoA <=> Propenoyl-CoA + H2O (R03045, EC 4.2.1.17). Catalysed by enoyl-CoA hydratase: 131045740.
(3) 3-Hydroxypropionyl-CoA => 3-Hydroxypropanoate. 3-Hydroxypropanoate + CoA <=> 3-Hydroxypropionyl-CoA + H2O (R03158, EC 3.1.2.4). Catalysed by 3-hydroxyisobutyryl-CoA hydrolase: 131030333.
(4) 3-Hydroxypropanoate <=> 3-Oxopropanoate. 3-Hydroxypropanoate + NAD+ <=> 3-Oxopropanoate + NADH + H+ (R01608, EC 1.1.1.59). Catalysed by 3-hydroxyisobutyrate/3-hydroxypropionate dehydrogenase: 131075027.
(5) 3-Oxopropanoate => Acetyl-CoA. 3-Oxopropanoate + CoA + NAD+ <=> Acetyl-CoA + CO2 + NADH + H+ (R00705, EC 1.2.1.18, 1.2.1.27). Catalysed by malonate-semialdehyde dehydrogenase (acetylating) / methylmalonate-semialdehyde dehydrogenase: 131037325. Alternatively: 3-Oxopropanoate + CoA + NADP+ <=> Acetyl-CoA + CO2 + NADPH + H+ (R00706, EC 1.2.1.18). Catalysed by malonate-semialdehyde dehydrogenase (acetylating) / methylmalonate-semialdehyde dehydrogenase: 131037325.

Further reactions:
- Thiamin diphosphate + 2-Oxobutanoate => 2-(alpha-Hydroxypropyl)thiamine diphosphate. 2-Oxobutanoate + Thiamin diphosphate <=> 2-(alpha-Hydroxypropyl)thiamine diphosphate + CO2 (R10996, EC 1.2.4.4). Catalysed by 2-oxoisovalerate dehydrogenase E1 component subunit alpha: 131041197; 2-oxoisovalerate dehydrogenase E1 component subunit beta: 131079617.
- 2-(alpha-Hydroxypropyl)thiamine diphosphate + Enzyme N6-(lipoyl)lysine <=> Enzyme N6-(S-propyldihydrolipoyl)lysine + Thiamin diphosphate (R10997, EC 1.2.4.4). Catalysed by 2-oxoisovalerate dehydrogenase E1 component subunit alpha: 131041197; 2-oxoisovalerate dehydrogenase E1 component subunit beta: 131079617.
- Enzyme N6-(S-propyldihydrolipoyl)lysine => Enzyme N6-(dihydrolipoyl)lysine + Propanoyl-CoA. Propanoyl-CoA + Enzyme N6-(dihydrolipoyl)lysine <=> CoA + Enzyme N6-(S-propyldihydrolipoyl)lysine (R10998, EC 2.3.1.168). Catalysed by 2-oxoisovalerate dehydrogenase E2 component (dihydrolipoyl transacylase): 131049928.
- Acetyl-CoA => Malonyl-CoA. ATP + Acetyl-CoA + HCO3- <=> ADP + Orthophosphate + Malonyl-CoA (R00742, EC 6.4.1.2). Catalysed by acetyl-CoA carboxylase, biotin carboxylase subunit: 131068520; acetyl-CoA carboxylase carboxyl transferase subunit beta: 131027158, 131047010; acetyl-CoA carboxylase / biotin carboxylase 1: 131049283.
- Malonyl-CoA => Acetyl-CoA. Malonyl-CoA <=> Acetyl-CoA + CO2 (R00233, EC 4.1.1.9). Catalysed by malonyl-CoA decarboxylase: 131033457.
- (S)-Methylmalonate semialdehyde => Propanoyl-CoA. (S)-Methylmalonate semialdehyde + CoA + NAD+ <=> Propanoyl-CoA + CO2 + NADH + H+ (R00935, EC 1.2.1.27). Catalysed by malonate-semialdehyde dehydrogenase (acetylating) / methylmalonate-semialdehyde dehydrogenase: 131037325.
- Succinate <=> Succinyl-CoA. GTP + Succinate + CoA <=> GDP + Orthophosphate + Succinyl-CoA (R00432, EC 6.2.1.4). Catalysed by succinyl-CoA synthetase alpha subunit: 131040646; succinyl-CoA synthetase beta subunit: 131035867.
- 2-Hydroxybutanoic acid <=> 2-Oxobutanoate. 2-Hydroxybutanoic acid + NAD+ <=> 2-Oxobutanoate + NADH + H+ (R01000, EC 1.1.1.27). Catalysed by L-lactate dehydrogenase: 131041823, 131050156.

This pathway is Propanoate metabolism - Cryptomeria japonica (Japanese cedar).
KEGG pathway cjf00640
Class: Metabolism > Carbohydrate metabolism
